# Pyrimidine metabolism - Latilactobacillus curvatus
KEGG pathway lcv00240
Organism: Latilactobacillus curvatus (Prokaryotes > Bacteria > Bacilli > Latilactobacillus)
Projected from a reference pathway through KEGG orthologs, so not all of it need apply to this organism.
Class: Metabolism > Nucleotide metabolism

De novo pyrimidine biosynthesis, glutamine (+ PRPP) => UMP (module M00051, partly present):
(1) L-Glutamine => Carbamoyl phosphate. 2 ATP + L-Glutamine + HCO3- + H2O <=> 2 ADP + Orthophosphate + L-Glutamate + Carbamoyl phosphate (R00575, EC 6.3.5.5). Catalysed by carbamoyl-phosphate synthase large subunit: FBA2_04860; carbamoyl-phosphate synthase small subunit: FBA2_04865.
(2) Carbamoyl phosphate => N-Carbamoyl-L-aspartate. Carbamoyl phosphate + L-Aspartate <=> Orthophosphate + N-Carbamoyl-L-aspartate (R01397, EC 2.1.3.2). Catalysed by aspartate carbamoyltransferase catalytic subunit: FBA2_04875.
(3) N-Carbamoyl-L-aspartate <=> (S)-Dihydroorotate. (S)-Dihydroorotate + H2O <=> N-Carbamoyl-L-aspartate (R01993, EC 3.5.2.3). Catalysed by dihydroorotase: FBA2_04870.
(4) (S)-Dihydroorotate <=> Orotate. (S)-Dihydroorotate + Fumarate <=> Orotate + Succinate (R01867, EC 1.3.98.1). Catalysed by dihydroorotate dehydrogenase (fumarate): FBA2_02465. Alternatively: (S)-Dihydroorotate + NAD+ <=> Orotate + H+ + NADH (R01869, EC 1.3.1.14). Catalysed by dihydroorotate dehydrogenase electron transfer subunit: FBA2_04855; dihydroorotate dehydrogenase (NAD+) catalytic subunit: FBA2_04850.
(5) Orotate + 5-Phospho-alpha-D-ribose 1-diphosphate <=> Orotidine 5'-phosphate. Orotidine 5'-phosphate + Diphosphate <=> Orotate + 5-Phospho-alpha-D-ribose 1-diphosphate (R01870, EC 2.4.2.10). Catalysed by orotate phosphoribosyltransferase: FBA2_04840.
(6) Orotidine 5'-phosphate => UMP. Orotidine 5'-phosphate <=> UMP + CO2 (R00965, EC 4.1.1.23). Catalysed by orotidine-5'-phosphate decarboxylase: FBA2_04845.

Pyrimidine deoxyribonucleotide biosynthesis, UDP => dTTP (module M00938, partly present):
(1) UDP => dUDP. dUDP + Thioredoxin disulfide + H2O <=> Thioredoxin + UDP (R02018, EC 1.17.4.1). Catalysed by ribonucleoside-diphosphate reductase alpha chain: FBA2_02100, FBA2_04930; ribonucleoside-diphosphate reductase beta chain: FBA2_02105, FBA2_02110, FBA2_04935.
(2) dUDP <=> dUTP. Reaction R02331. No gene is listed for this step.
(3) dUTP => dUMP. dUTP + H2O <=> dUMP + Diphosphate (R02100, EC 3.6.1.23). Catalysed by dUTP diphosphatase: FBA2_01800.
(4) dUMP => dTMP. dUMP + 5,10-Methylenetetrahydrofolate <=> Dihydrofolate + dTMP (R02101, EC 2.1.1.45). Catalysed by thymidylate synthase: FBA2_04625.
(5) dTMP => dTDP. ATP + dTMP <=> ADP + dTDP (R02094, EC 2.7.4.9). Catalysed by dTMP kinase: FBA2_08480.
(6) dTDP <=> dTTP. Reaction R02093. No gene is listed for this step.

Pyrimidine ribonucleotide biosynthesis, UMP => UDP/UTP,CDP/CTP (module M00052, partly present):
(1) UMP <=> UDP. ATP + UMP <=> ADP + UDP (R00158, EC 2.7.4.22). Catalysed by uridylate kinase: FBA2_06360.
(2) UDP <=> UTP. Reaction R00156. No gene is listed for this step.
(3) UTP => CTP. ATP + UTP + Ammonia <=> ADP + Orthophosphate + CTP (R00571, EC 6.3.4.2). Catalysed by CTP synthase: FBA2_08230. Alternatively: ATP + UTP + L-Glutamine + H2O <=> ADP + Orthophosphate + CTP + L-Glutamate (R00573, EC 6.3.4.2). Catalysed by CTP synthase: FBA2_08230.
(4) CTP <=> CDP. Reaction R00570. No gene is listed for this step.

Further reactions:
- Uracil => UMP. UMP + Diphosphate <=> Uracil + 5-Phospho-alpha-D-ribose 1-diphosphate (R00966, EC 2.4.2.9). Catalysed by uracil phosphoribosyltransferase: FBA2_05780; pyrimidine operon attenuation protein / uracil phosphoribosyltransferase: FBA2_04885.
- Uridine => UMP. ATP + Uridine <=> ADP + UMP (R00964, EC 2.7.1.48). Catalysed by uridine kinase: FBA2_06930.
- Uridine => UMP. UTP + Uridine <=> UDP + UMP (R00967). Catalysed by uridine kinase: FBA2_06930.
- Uridine => UMP. GTP + Uridine <=> GDP + UMP (R00968, EC 2.7.1.48). Catalysed by uridine kinase: FBA2_06930.
- Uridine => UMP. ITP + Uridine <=> IDP + UMP (R00970). Catalysed by uridine kinase: FBA2_06930.
- Uridine => Uracil. Uridine + H2O <=> Uracil + D-Ribose (R01080, EC 3.2.2.3). Catalysed by inosine/uridine nucleosidase: rihB (FBA2_01505).
- Uridine => UMP. dGTP + Uridine <=> dGDP + UMP (R01880). Catalysed by uridine kinase: FBA2_06930.
- Uridine => UMP. dTTP + Uridine <=> dTDP + UMP (R02097). Catalysed by uridine kinase: FBA2_06930.
- Uridine => UMP. dCTP + Uridine <=> dCDP + UMP (R02327). Catalysed by uridine kinase: FBA2_06930.
- Uridine => UMP. dUTP + Uridine <=> dUDP + UMP (R02332). Catalysed by uridine kinase: FBA2_06930.
- dUMP => dUDP. ATP + dUMP <=> ADP + dUDP (R02098, EC 2.7.4.9). Catalysed by dTMP kinase: FBA2_08480.
- Deoxyuridine => dUMP. ATP + Deoxyuridine <=> ADP + dUMP (R02099, EC 2.7.1.21). Catalysed by thymidine kinase: FBA2_05805.
- Thymidine => dTMP. ATP + Thymidine <=> ADP + dTMP (R01567, EC 2.7.1.21). Catalysed by thymidine kinase: FBA2_05805.
- dTTP => dTMP. dTTP + H2O <=> dTMP + Diphosphate (R11323, EC 3.6.1.-). Catalysed by nucleoside triphosphate pyrophosphatase: FBA2_01905.
- UTP => UMP. UTP + H2O <=> UMP + Diphosphate (R00662, EC 3.6.1.-). Catalysed by nucleoside triphosphate pyrophosphatase: FBA2_01905.
- UTP => dUTP. UTP + Formate <=> dUTP + CO2 + H2O (R11635, EC 1.1.98.6). Catalysed by ribonucleoside-triphosphate reductase (formate): FBA2_07330.
- CTP => CMP. CTP + H2O <=> CMP + Diphosphate (R00515, EC 3.6.1.-). Catalysed by nucleoside triphosphate pyrophosphatase: FBA2_01905.
- Cytosine => Uracil. Cytosine + H2O <=> Uracil + Ammonia (R00974, EC 3.5.4.1). Catalysed by cytosine/creatinine deaminase: FBA2_06170.
- Cytidine => CMP. ATP + Cytidine <=> ADP + CMP (R00513, EC 2.7.1.48). Catalysed by uridine kinase: FBA2_06930.
- Cytidine => CMP. UTP + Cytidine <=> UDP + CMP (R00516). Catalysed by uridine kinase: FBA2_06930.
- CMP <=> CDP. ATP + CMP <=> ADP + CDP (R00512, EC 2.7.4.25). Catalysed by CMP/dCMP kinase: FBA2_04565.
- CDP => dCDP. dCDP + Thioredoxin disulfide + H2O <=> Thioredoxin + CDP (R02024, EC 1.17.4.1). Catalysed by ribonucleoside-diphosphate reductase alpha chain: FBA2_02100, FBA2_04930; ribonucleoside-diphosphate reductase beta chain: FBA2_02105, FBA2_02110, FBA2_04935.
- dCMP => dUMP. dCMP + H2O <=> dUMP + Ammonia (R01663, EC 3.5.4.12). Catalysed by dCMP deaminase: FBA2_04285.
- dCMP <=> dCDP. ATP + dCMP <=> ADP + dCDP (R01665, EC 2.7.4.25). Catalysed by CMP/dCMP kinase: FBA2_04565.
- Cytidine => CMP. GTP + Cytidine <=> GDP + CMP (R00517, EC 2.7.1.48). Catalysed by uridine kinase: FBA2_06930.
- Cytidine => CMP. dATP + Cytidine <=> dADP + CMP (R01548). Catalysed by uridine kinase: FBA2_06930.
- Cytidine => CMP. dGTP + Cytidine <=> dGDP + CMP (R02091). Catalysed by uridine kinase: FBA2_06930.
- Cytidine => CMP. dCTP + Cytidine <=> dCDP + CMP (R02371). Catalysed by uridine kinase: FBA2_06930.
- Cytidine => CMP. dUTP + Cytidine <=> dUDP + CMP (R02372). Catalysed by uridine kinase: FBA2_06930.
- CTP => dCTP. CTP + Formate <=> dCTP + CO2 + H2O (R11636, EC 1.1.98.6). Catalysed by ribonucleoside-triphosphate reductase (formate): FBA2_07330.
- 5-Methylcytosine => Thymine. 5-Methylcytosine + H2O <=> Thymine + Ammonia (R01411, EC 3.5.4.1). Catalysed by cytosine/creatinine deaminase: FBA2_06170.
- 2',3'-Cyclic UMP => 3'-UMP. 2',3'-Cyclic UMP + H2O <=> 3'-UMP (R03538, EC 3.1.4.16). Catalysed by 2',3'-cyclic-nucleotide 2'-phosphodiesterase: FBA2_01890.
- 2',3'-Cyclic CMP => 3'-CMP. 2',3'-Cyclic CMP + H2O <=> 3'-CMP (R03929, EC 3.1.4.16). Catalysed by 2',3'-cyclic-nucleotide 2'-phosphodiesterase: FBA2_01890.
